Csta
Organism: Mus musculus (translated from human by orthology)
Identifier: P56567
Protein name: Cystatin-A

Regulation collected from pathway and interaction resources:
- Fos (Protein c-Fos) induces transcription of Csta [DoRothEA-A, HTRI, HTRIdb, TRRUST, DoRothEA confidence A; PMID 9651321]
- Jun (Transcription factor Jun) induces transcription of Csta [DoRothEA-A, HTRI, HTRIdb, TRRUST, DoRothEA confidence A; PMID 9651321]
- Jund (Transcription factor JunD) induces transcription of Csta [DoRothEA-A, HTRI, HTRIdb, TRRUST, DoRothEA confidence A; PMID 9651321]
- Tfap2c (Transcription factor AP-2 gamma) induces transcription of Csta [DoRothEA-A, ExTRI, GEREDB, HTRI, HTRIdb, NTNU.Curated, RegNetwork, TRED, TRRUST, DoRothEA confidence A; PMID 11095974]
- Binding partners, no direction known: Csta [HINT, HPRD; PMID 11532941, 20860624]; Ctsb [HINT, HPRD, Lit-BM-17, SPIKE; PMID 10353845, 14503883, 20860624, 33961781, 9585570, 16189514]; Ctsh [BioGRID, HINT, HPRD, SPIKE; PMID 12581647, 33961781, 16189514]; Ptn [HPRD, SPIKE; PMID 16169070, 16713569]